Virion - Human immunodeficiency virus - Phyllostomus hastatus (greater spear-nosed bat)
KEGG pathway phas03260
Organism: Phyllostomus hastatus (greater spear-nosed bat) (Eukaryotes > Animals > Mammals > Chiroptera)
Genes are placed on KEGG's reference pathway by orthology. The organism may not use every step.
Class: Genetic Information Processing > Information processing in viruses

Genes:
CCR5 (123830646): C-C chemokine receptor type 5 [K04180]
CXCR4 (123810370): C-X-C chemokine receptor type 4 [K04189]
CD4 (123810628): T-cell surface glycoprotein CD4 [K06454]
123826568: CD209 antigen-like protein 2 isoform X1 [K06563]
